A KEGG organism pathway
Organism: Treponema parvum (Prokaryotes > Bacteria > Spirochaetota > Treponema)
Projected from a reference pathway through KEGG orthologs, so not all of it need apply to this organism.

Interactions and regulation (reference wiring, genes placed by orthology)
* HRQ91_04070 [iscS] activates thiI.

Genes
* HRQ91_04070: cysteine desulfurase [K04487; EC 2.8.1.7]
* mnmA (HRQ91_03740): tRNA 2-thiouridine(34) synthase MnmA [K00566; EC 2.8.1.13]
* thiI (HRQ91_06530): tRNA 4-thiouridine(8) synthase ThiI [K03151; EC 2.8.1.4]

This pathway is Sulfur relay system - Treponema parvum.
KEGG pathway tpav04122
Class: Genetic Information Processing > Folding, sorting and degradation
